Pathway: Histidine metabolism - Nibribacter ruber
KEGG pathway nib00340
Organism: Nibribacter ruber (Prokaryotes > Bacteria > Bacteroidota > Nibribacter)
Genes are placed on KEGG's reference pathway by orthology. The organism may not use every step.
Class: Metabolism > Amino acid metabolism

## Histidine biosynthesis, PRPP => histidine (module M00026, complete in this genome)
1) 5-Phospho-alpha-D-ribose 1-diphosphate <=> 1-(5-Phospho-D-ribosyl)-ATP. 1-(5-Phospho-D-ribosyl)-ATP + Diphosphate <=> ATP + 5-Phospho-alpha-D-ribose 1-diphosphate (R01071, EC 2.4.2.17). Catalysed by ATP phosphoribosyltransferase: GU926_02345.
2) 1-(5-Phospho-D-ribosyl)-ATP => Phosphoribosyl-AMP. 1-(5-Phospho-D-ribosyl)-ATP + H2O <=> Phosphoribosyl-AMP + Diphosphate (R04035, EC 3.6.1.31). Catalysed by phosphoribosyl-AMP cyclohydrolase / phosphoribosyl-ATP pyrophosphohydrolase: GU926_02380.
3) Phosphoribosyl-AMP => 5-(5-Phospho-D-ribosylaminoformimino)-1-(5-phosphoribosyl)-imidazole-4-carboxamide. Phosphoribosyl-AMP + H2O <=> 5-(5-Phospho-D-ribosylaminoformimino)-1-(5-phosphoribosyl)-imidazole-4-carboxamide (R04037, EC 3.5.4.19). Catalysed by phosphoribosyl-AMP cyclohydrolase / phosphoribosyl-ATP pyrophosphohydrolase: GU926_02380.
4) 5-(5-Phospho-D-ribosylaminoformimino)-1-(5-phosphoribosyl)-imidazole-4-carboxamide <=> N-(5'-Phospho-D-1'-ribulosylformimino)-5-amino-1-(5''-phospho-D-ribosyl)-4-imidazolecarboxamide (R04640, EC 5.3.1.16). Catalysed by phosphoribosylformimino-5-aminoimidazole carboxamide ribotide isomerase: hisA (GU926_02370).
5) N-(5'-Phospho-D-1'-ribulosylformimino)-5-amino-1-(5''-phospho-D-ribosyl)-4-imidazolecarboxamide => D-erythro-1-(Imidazol-4-yl)glycerol 3-phosphate. N-(5'-Phospho-D-1'-ribulosylformimino)-5-amino-1-(5''-phospho-D-ribosyl)-4-imidazolecarboxamide + L-Glutamine <=> D-erythro-1-(Imidazol-4-yl)glycerol 3-phosphate + 1-(5'-Phosphoribosyl)-5-amino-4-imidazolecarboxamide + L-Glutamate (R04558, EC 4.3.2.10). Catalysed by imidazole glycerol-phosphate synthase subunit HisF: hisF (GU926_02375); imidazole glycerol-phosphate synthase subunit HisH: hisH (GU926_02365).
6) D-erythro-1-(Imidazol-4-yl)glycerol 3-phosphate => 3-(Imidazol-4-yl)-2-oxopropyl phosphate. D-erythro-1-(Imidazol-4-yl)glycerol 3-phosphate <=> 3-(Imidazol-4-yl)-2-oxopropyl phosphate + H2O (R03457, EC 4.2.1.19). Catalysed by imidazoleglycerol-phosphate dehydratase / histidinol-phosphatase: hisB (GU926_02360).
7) 3-(Imidazol-4-yl)-2-oxopropyl phosphate <=> L-Histidinol phosphate. L-Histidinol phosphate + 2-Oxoglutarate <=> 3-(Imidazol-4-yl)-2-oxopropyl phosphate + L-Glutamate (R03243, EC 2.6.1.9). Catalysed by histidinol-phosphate aminotransferase: hisC (GU926_02355).
8) L-Histidinol phosphate => L-Histidinol. L-Histidinol phosphate + H2O <=> L-Histidinol + Orthophosphate (R03013, EC 3.1.3.15). Catalysed by imidazoleglycerol-phosphate dehydratase / histidinol-phosphatase: hisB.
9) L-Histidinol => L-Histidinal. L-Histidinol + NAD+ <=> L-Histidinal + NADH + H+ (R03012, EC 1.1.1.23). Catalysed by histidinol dehydrogenase: hisD (GU926_02350).
10) L-Histidinal => L-Histidine. L-Histidinal + H2O + NAD+ <=> L-Histidine + NADH + H+ (R01163, EC 1.1.1.23). Catalysed by histidinol dehydrogenase: hisD.

## Histidine degradation, histidine => N-formiminoglutamate => glutamate (module M00045, complete in this genome)
1) L-Histidine => Urocanate. L-Histidine <=> Urocanate + Ammonia (R01168, EC 4.3.1.3). Catalysed by histidine ammonia-lyase: hutH (GU926_01240).
2) Urocanate => 4-Imidazolone-5-propanoate. 4-Imidazolone-5-propanoate <=> Urocanate + H2O (R02914, EC 4.2.1.49). Catalysed by urocanate hydratase: GU926_00025.
3) 4-Imidazolone-5-propanoate => N-Formimino-L-glutamate. 4-Imidazolone-5-propanoate + H2O <=> N-Formimino-L-glutamate (R02288, EC 3.5.2.7). Catalysed by imidazolonepropionase: GU926_00030.
4) N-Formimino-L-glutamate => N-Formyl-L-glutamate. Reaction R02286. No gene is listed for this step.
5) N-Formyl-L-glutamate => L-Glutamate. Reaction R00525. No gene is listed for this step.
  Alternative to steps 4-5: N-Formimino-L-glutamate => L-Glutamate. N-Formimino-L-glutamate + H2O <=> L-Glutamate + Formamide (R02285, EC 3.5.3.8). Catalysed by formiminoglutamase: hutG (GU926_00035), GU926_10255.

## Further reactions
  L-Histidine => Hercynine. L-Histidine + 3 S-Adenosyl-L-methionine + H+ <=> Hercynine + 3 S-Adenosyl-L-homocysteine (R01169, EC 2.1.1.44). Catalysed by L-histidine Nalpha-methyltransferase: egtD (GU926_01585).
  Imidazole-4-acetaldehyde => Imidazole-4-acetate. Imidazole-4-acetaldehyde + NAD+ + H2O <=> Imidazole-4-acetate + NADH + H+ (R04065, EC 1.2.1.3). Catalysed by aldehyde dehydrogenase (NAD+): GU926_14690.

## Modules complete in this genome
  Histidine biosynthesis, PRPP => histidine (M00026)
  Histidine degradation, histidine => N-formiminoglutamate => glutamate (M00045)
